One subsystem of EMBL GEMs Sulfitobacter guttiformis KCTC 32187, a genome-scale metabolic model of Sulfitobacter guttiformis KCTC 32187: 3 reactions and 6 genes.
The model file names no subsystems; reactions are grouped by the subsystem or pathway that their identifiers have in BiGG, VMH, KEGG or MetaCyc, so a group may be only a fragment of its pathway.

1. Pyruvate carboxylase, EC 6.4.1.1
   ATP + Bicarbonate + Pyruvate → ADP + H+ + Oxaloacetate + Phosphate  (cytosol)
   Genes: WP_025062745.1 or WP_025063697.1

2. Pyruvate dehydrogenase (dihydrolipoamide dehydrogenase) reversible, EC 1.8.1.4
   NAD+ + Dihydrolipoamide → H+ + NADH + Lipoamide  (cytosol)
   Genes: WP_025061185.1 or WP_025061871.1 or WP_084273614.1

3. Oxoglutarate dehydrogenase (lipoamide), EC 1.2.4.2
   2-Oxoglutarate + H+ + Lipoamide ⇌ CO2 + S Succinyldihydrolipoamide  (cytosol)
   Genes: WP_025061190.1

Genes: WP_025061190.1, WP_025062745.1, WP_025063697.1, WP_025061185.1, WP_025061871.1, WP_084273614.1

Subsystem: TCA cycle